Lysine biosynthesis - Treponema putidum
KEGG pathway tpk00300
Organism: Treponema putidum (Prokaryotes > Bacteria > Spirochaetota > Treponema)
The steps and any description are KEGG's general ones. This genome's genes are matched to them by orthology.
Class: Metabolism > Amino acid metabolism

Reactions:
  N-Succinyl-LL-2,6-diaminoheptanedioate => LL-2,6-Diaminoheptanedioate. N-Succinyl-LL-2,6-diaminoheptanedioate + H2O <=> Succinate + LL-2,6-Diaminoheptanedioate (R02734, EC 3.5.1.18). Catalysed by succinyl-diaminopimelate desuccinylase: JO40_06305.
  meso-2,6-Diaminoheptanedioate => UDP-N-acetylmuramoyl-L-alanyl-gamma-D-glutamyl-meso-2,6-diaminopimelate. ATP + UDP-N-acetylmuramoyl-L-alanyl-D-glutamate + meso-2,6-Diaminoheptanedioate <=> ADP + Orthophosphate + UDP-N-acetylmuramoyl-L-alanyl-gamma-D-glutamyl-meso-2,6-diaminopimelate (R02788, EC 6.3.2.13). Catalysed by UDP-N-acetylmuramoyl-L-alanyl-D-glutamate--2,6-diaminopimelate ligase: JO40_08180.
